Malonyl-CoA biosynthesis in Sporosarcina luteola

Class: Lipid metabolism. Proteins placed by automatic annotation (unreviewed entries).

Sub-pathway: malonyl-CoA from acetyl-CoA
Step 1 of 1: biotin carboxylase (EC 6.3.4.14). Genes: accC1 (SLU01_25310, A0A511Z9T7)
  N(6)-biotinyl-L-lysyl-[protein] + hydrogencarbonate + ATP = N(6)-carboxybiotinyl-L-lysyl-[protein] + ADP + phosphate + H(+) [RHEA:13501]
Step 1 of 1: acetyl-CoA carboxytransferase (EC 2.1.3.15). Genes: accA (SLU01_05360, A0A511Z446), accD (SLU01_05350, A0A511Z452)
  N(6)-carboxybiotinyl-L-lysyl-[protein] + acetyl-CoA = N(6)-biotinyl-L-lysyl-[protein] + malonyl-CoA [RHEA:54728]
